Organism: Daucus carota
Source: MapMan bin assignment (PLAZA 5.0)

Genes assigned to this bin (1):
- DCAR_023283

MapMan bin: Carbohydrate metabolism > gluconeogenesis > pyruvate orthophosphate dikinase activity > pyruvate orthophosphate dikinase
Identifier: 3.10.2.1
Parent bin: Carbohydrate metabolism > gluconeogenesis > pyruvate orthophosphate dikinase activity
